Pathway: Thiamine metabolism - Bradyrhizobium brasilense CB627
KEGG pathway bbra00730
Organism: Bradyrhizobium brasilense CB627 (Prokaryotes > Bacteria > Alphaproteobacteria > Bradyrhizobium)
Genes are placed on KEGG's reference pathway by orthology. The organism may not use every step.
Class: Metabolism > Metabolism of cofactors and vitamins

[Thiamine biosynthesis, prokaryotes, AIR (+ DXP/glycine) => TMP/TPP (module M00895, partly present)]
Step 1: Sulfur-carrier protein => Adenylyl-[sulfur-carrier protein]. Reaction R07459. No gene is listed for this step.
Step 2: Adenylyl-[sulfur-carrier protein] => Thiocarboxy-[sulfur-carrier protein]. Reaction R07461. No gene is listed for this step.
Step 3: New starting compound: Glycine => Iminoglycine. Glycine + Oxygen <=> Iminoglycine + Hydrogen peroxide (R07463, EC 1.4.3.19). Catalysed by glycine oxidase: QA636_12965.
Step 4: 1-Deoxy-D-xylulose 5-phosphate + Iminoglycine + Thiocarboxy-[sulfur-carrier protein] => 2-[(2R,5Z)-2-Carboxy-4-methylthiazol-5(2H)-ylidene]ethyl phosphate. 1-Deoxy-D-xylulose 5-phosphate + Iminoglycine + Thiocarboxy-[sulfur-carrier protein] <=> 2-[(2R,5Z)-2-Carboxy-4-methylthiazol-5(2H)-ylidene]ethyl phosphate + Sulfur-carrier protein + 2 H2O (R10247, EC 2.8.1.10). Catalysed by thiazole synthase: QA636_12955.
Step 5: 2-[(2R,5Z)-2-Carboxy-4-methylthiazol-5(2H)-ylidene]ethyl phosphate => 2-(2-Carboxy-4-methylthiazol-5-yl)ethyl phosphate. Reaction R09977. No gene is listed for this step.
Step 6: New starting compound: Aminoimidazole ribotide => 4-Amino-2-methyl-5-(phosphooxymethyl)pyrimidine. Aminoimidazole ribotide + S-Adenosyl-L-methionine <=> 4-Amino-2-methyl-5-(phosphooxymethyl)pyrimidine + 5'-Deoxyadenosine + L-Methionine + Formate + CO (R03472, EC 4.1.99.17). Catalysed by phosphomethylpyrimidine synthase: thiC (QA636_12945).
Step 7: 4-Amino-2-methyl-5-(phosphooxymethyl)pyrimidine => 4-Amino-5-hydroxymethyl-2-methylpyrimidine diphosphate. ATP + 4-Amino-2-methyl-5-(phosphooxymethyl)pyrimidine <=> ADP + 4-Amino-5-hydroxymethyl-2-methylpyrimidine diphosphate (R04509, EC 2.7.4.7). Catalysed by hydroxymethylpyrimidine/phosphomethylpyrimidine kinase: thiD (QA636_16460).
Step 8: 4-Amino-5-hydroxymethyl-2-methylpyrimidine diphosphate + 2-(2-Carboxy-4-methylthiazol-5-yl)ethyl phosphate => Thiamin monophosphate. 4-Amino-5-hydroxymethyl-2-methylpyrimidine diphosphate + 2-(2-Carboxy-4-methylthiazol-5-yl)ethyl phosphate <=> Thiamin monophosphate + Diphosphate + CO2 (R10712, EC 2.5.1.3). Catalysed by thiamine-phosphate pyrophosphorylase: thiE (QA636_12950), QA636_38475.
Step 9: Thiamin monophosphate => Thiamin diphosphate. ATP + Thiamin monophosphate <=> ADP + Thiamin diphosphate (R00617, EC 2.7.4.16). Catalysed by thiamine-monophosphate kinase: thiL (QA636_20880).

[Thiamine salvage pathway, HMP/HET => TMP (module M00899, partly present)]
Step 1: 5-(2-Hydroxyethyl)-4-methylthiazole => 4-Methyl-5-(2-phosphooxyethyl)thiazole. Reaction R04448. No gene is listed for this step.
Step 2: New starting compound: 4-Amino-5-hydroxymethyl-2-methylpyrimidine => 4-Amino-2-methyl-5-(phosphooxymethyl)pyrimidine. ATP + 4-Amino-5-hydroxymethyl-2-methylpyrimidine <=> ADP + 4-Amino-2-methyl-5-(phosphooxymethyl)pyrimidine (R03471, EC 2.7.1.49). Catalysed by hydroxymethylpyrimidine/phosphomethylpyrimidine kinase: thiD.
Step 3: 4-Amino-2-methyl-5-(phosphooxymethyl)pyrimidine => 4-Amino-5-hydroxymethyl-2-methylpyrimidine diphosphate. Reaction R04509 (thiD), as in step 7 of module M00895.
Step 4: 4-Amino-5-hydroxymethyl-2-methylpyrimidine diphosphate + 4-Methyl-5-(2-phosphooxyethyl)thiazole => Thiamin monophosphate. 4-Amino-5-hydroxymethyl-2-methylpyrimidine diphosphate + 4-Methyl-5-(2-phosphooxyethyl)thiazole <=> Diphosphate + Thiamin monophosphate (R03223, EC 2.5.1.3). Catalysed by thiamine-phosphate pyrophosphorylase: thiE, QA636_38475.

[Further reactions]
Thiamin monophosphate => Thiamine. Thiamin monophosphate + H2O <=> Thiamine + Orthophosphate (R02135, EC 3.1.3.1). Catalysed by alkaline phosphatase: QA636_01750.
Thiamin diphosphate => Thiamin triphosphate. Thiamin diphosphate + ADP <=> Thiamin triphosphate + AMP (R11319, EC 2.7.4.3). Catalysed by adenylate kinase: QA636_19385, QA636_38855.
Thiamine => 4-Amino-5-hydroxymethyl-2-methylpyrimidine + 5-(2-Hydroxyethyl)-4-methylthiazole. Thiamine + H2O <=> 4-Amino-5-hydroxymethyl-2-methylpyrimidine + 5-(2-Hydroxyethyl)-4-methylthiazole + H+ (R02133, EC 3.5.99.2). Catalysed by thiaminase (transcriptional activator TenA): tenA (QA636_14000).
4-Amino-5-aminomethyl-2-methylpyrimidine => 4-Amino-5-hydroxymethyl-2-methylpyrimidine. 4-Amino-5-aminomethyl-2-methylpyrimidine + H2O <=> 4-Amino-5-hydroxymethyl-2-methylpyrimidine + Ammonia (R09993, EC 3.5.99.2). Catalysed by thiaminase (transcriptional activator TenA): tenA.
D-Glyceraldehyde 3-phosphate + Pyruvate => 1-Deoxy-D-xylulose 5-phosphate. Pyruvate + D-Glyceraldehyde 3-phosphate <=> 1-Deoxy-D-xylulose 5-phosphate + CO2 (R05636, EC 2.2.1.7). Catalysed by 1-deoxy-D-xylulose-5-phosphate synthase: dxs (QA636_32290).
[Enzyme]-cysteine + L-Cysteine => [Enzyme]-S-sulfanylcysteine. [Enzyme]-cysteine + L-Cysteine <=> [Enzyme]-S-sulfanylcysteine + L-Alanine (R07460, EC 2.8.1.7). Catalysed by cysteine desulfurase: QA636_24005, nifS (QA636_36210).
